A KEGG organism pathway
Organism: Hwangdonia lutea (Prokaryotes > Bacteria > Bacteroidota > Hwangdonia)
Genes are placed on KEGG's reference pathway by orthology. The organism may not use every step.

## Genes
nth (RNZ46_15500): endonuclease III [K10773; EC 3.2.2.-, 4.2.99.18]
RNZ46_13515: uracil-DNA glycosylase [K03648; EC 3.2.2.27]
mutY (RNZ46_06335): A/G-specific adenine glycosylase [K03575; EC 3.2.2.31]
RNZ46_06190: DNA-3-methyladenine glycosylase I [K01246; EC 3.2.2.20]
RNZ46_05840: exodeoxyribonuclease III [K01142; EC 3.1.11.2]
polA (RNZ46_08610): DNA polymerase I [K02335; EC 2.7.7.7]
recJ (RNZ46_06735): single-stranded-DNA-specific exonuclease RecJ [K07462; EC 3.1.-.-]
ligA (RNZ46_16855): NAD-dependent DNA ligase LigA [K01972; EC 6.5.1.2]

The pathway described above: Base excision repair - Hwangdonia lutea
KEGG pathway hws03410
Class: Genetic Information Processing > Replication and repair

Base excision repair (BER) is the predominant DNA damage repair pathway for the processing of small base lesions, derived from oxidation and alkylation damages. BER is normally defined as DNA repair initiated by lesion-specific DNA glycosylases and completed by either of the two sub-pathways: short-patch BER where only one nucleotide is replaced and long-patch BER where 2-13 nucleotides are replaced. Each sub-pathway of BER relies on the formation of protein complexes that assemble at the site of the DNA lesion and facilitate repair in a coordinated fashion. This process of complex formation appears to provide an increase in specificity and efficiency to the BER pathway, thereby facilitating the maintenance of genome integrity by preventing the accumulation of highly toxic repair intermediates.
